ecMitoYeast (mitoYeast-GEM): Endocytosis
Organism: Saccharomyces cerevisiae S288C
24 reactions and 2 genes.

reaction | equation | compartment | EC | gene rule | PMID
r_2860No1: PI 4-P 5-kinase (1-16:0, 2-16:1), nucleus (No1) | ATP [nucleus] + 1-phosphatidyl-1D-myo-inositol 4-phosphate (1-16:0, 2-16:1) [nucleus] + 0.00015525 holo_prot_P38994 [cytoplasm] -> ADP [nucleus] + H+ [nucleus] + 1-phosphatidyl-1D-myo-inositol 4,5-bisphosphate (1-16:0, 2-16:1) [nucleus] | several | - | MSS4 [YDR208W] | -
r_2861No1: PI 4-P 5-kinase (1-16:1, 2-16:1), nucleus (No1) | ATP [nucleus] + 1-phosphatidyl-1D-myo-inositol 4-phosphate (1-16:1, 2-16:1) [nucleus] + 0.00015525 holo_prot_P38994 [cytoplasm] -> ADP [nucleus] + H+ [nucleus] + 1-phosphatidyl-1D-myo-inositol 4,5-bisphosphate (1-16:1, 2-16:1) [nucleus] | several | - | MSS4 [YDR208W] | -
r_2862No1: PI 4-P 5-kinase (1-18:0, 2-16:1), nucleus (No1) | ATP [nucleus] + 1-phosphatidyl-1D-myo-inositol 4-phosphate (1-18:0, 2-16:1) [nucleus] + 0.00015525 holo_prot_P38994 [cytoplasm] -> ADP [nucleus] + H+ [nucleus] + 1-phosphatidyl-1D-myo-inositol 4,5-bisphosphate (1-18:0, 2-16:1) [nucleus] | several | - | MSS4 [YDR208W] | -
r_2863No1: PI 4-P 5-kinase (1-18:1, 2-16:1), nucleus (No1) | ATP [nucleus] + 1-phosphatidyl-1D-myo-inositol 4-phosphate (1-18:1, 2-16:1) [nucleus] + 0.00015525 holo_prot_P38994 [cytoplasm] -> ADP [nucleus] + H+ [nucleus] + 1-phosphatidyl-1D-myo-inositol 4,5-bisphosphate (1-18:1, 2-16:1) [nucleus] | several | - | MSS4 [YDR208W] | -
r_2864No1: PI 4-P 5-kinase (1-16:0, 2-18:1), nucleus (No1) | ATP [nucleus] + 1-phosphatidyl-1D-myo-inositol 4-phosphate (1-16:0, 2-18:1) [nucleus] + 0.00015525 holo_prot_P38994 [cytoplasm] -> ADP [nucleus] + H+ [nucleus] + 1-phosphatidyl-1D-myo-inositol 4,5-bisphosphate (1-16:0, 2-18:1) [nucleus] | several | - | MSS4 [YDR208W] | -
r_2865No1: PI 4-P 5-kinase (1-16:1, 2-18:1), nucleus (No1) | ATP [nucleus] + 1-phosphatidyl-1D-myo-inositol 4-phosphate (1-16:1, 2-18:1) [nucleus] + 0.00015525 holo_prot_P38994 [cytoplasm] -> ADP [nucleus] + H+ [nucleus] + 1-phosphatidyl-1D-myo-inositol 4,5-bisphosphate (1-16:1, 2-18:1) [nucleus] | several | - | MSS4 [YDR208W] | -
r_2866No1: PI 4-P 5-kinase (1-18:0, 2-18:1), nucleus (No1) | ATP [nucleus] + 1-phosphatidyl-1D-myo-inositol 4-phosphate (1-18:0, 2-18:1) [nucleus] + 0.00015525 holo_prot_P38994 [cytoplasm] -> ADP [nucleus] + H+ [nucleus] + 1-phosphatidyl-1D-myo-inositol 4,5-bisphosphate (1-18:0, 2-18:1) [nucleus] | several | - | MSS4 [YDR208W] | -
r_2867No1: PI 4-P 5-kinase (1-18:1, 2-18:1), nucleus (No1) | ATP [nucleus] + 1-phosphatidyl-1D-myo-inositol 4-phosphate (1-18:1, 2-18:1) [nucleus] + 0.00015525 holo_prot_P38994 [cytoplasm] -> ADP [nucleus] + H+ [nucleus] + 1-phosphatidyl-1D-myo-inositol 4,5-bisphosphate (1-18:1, 2-18:1) [nucleus] | several | - | MSS4 [YDR208W] | -
r_2868No1: PI 4-P 5-kinase (1-16:0, 2-16:1), cell envelope (No1) | ATP [cell envelope] + 1-phosphatidyl-1D-myo-inositol 4-phosphate (1-16:0, 2-16:1) [cell envelope] + 0.00015525 holo_prot_P38994 [cytoplasm] -> H+ [cell envelope] + ADP [cell envelope] + 1-phosphatidyl-1D-myo-inositol 4,5-bisphosphate (1-16:0, 2-16:1) [cell envelope] | several | - | MSS4 [YDR208W] | -
r_2869No1: PI 4-P 5-kinase (1-16:1, 2-16:1), cell envelope (No1) | ATP [cell envelope] + 1-phosphatidyl-1D-myo-inositol 4-phosphate (1-16:1, 2-16:1) [cell envelope] + 0.00015525 holo_prot_P38994 [cytoplasm] -> H+ [cell envelope] + ADP [cell envelope] + 1-phosphatidyl-1D-myo-inositol 4,5-bisphosphate (1-16:1, 2-16:1) [cell envelope] | several | - | MSS4 [YDR208W] | -
r_2870No1: PI 4-P 5-kinase (1-18:0, 2-16:1), cell envelope (No1) | ATP [cell envelope] + 1-phosphatidyl-1D-myo-inositol 4-phosphate (1-18:0, 2-16:1) [cell envelope] + 0.00015525 holo_prot_P38994 [cytoplasm] -> H+ [cell envelope] + ADP [cell envelope] + 1-phosphatidyl-1D-myo-inositol 4,5-bisphosphate (1-18:0, 2-16:1) [cell envelope] | several | - | MSS4 [YDR208W] | -
r_2871No1: PI 4-P 5-kinase (1-18:1, 2-16:1), cell envelope (No1) | ATP [cell envelope] + 1-phosphatidyl-1D-myo-inositol 4-phosphate (1-18:1, 2-16:1) [cell envelope] + 0.00015525 holo_prot_P38994 [cytoplasm] -> H+ [cell envelope] + ADP [cell envelope] + 1-phosphatidyl-1D-myo-inositol 4,5-bisphosphate (1-18:1, 2-16:1) [cell envelope] | several | - | MSS4 [YDR208W] | -
r_2872No1: PI 4-P 5-kinase (1-16:0, 2-18:1), cell envelope (No1) | ATP [cell envelope] + 1-phosphatidyl-1D-myo-inositol 4-phosphate (1-16:0, 2-18:1) [cell envelope] + 0.00015525 holo_prot_P38994 [cytoplasm] -> H+ [cell envelope] + ADP [cell envelope] + 1-phosphatidyl-1D-myo-inositol 4,5-bisphosphate (1-16:0, 2-18:1) [cell envelope] | several | - | MSS4 [YDR208W] | -
r_2873No1: PI 4-P 5-kinase (1-16:1, 2-18:1), cell envelope (No1) | ATP [cell envelope] + 1-phosphatidyl-1D-myo-inositol 4-phosphate (1-16:1, 2-18:1) [cell envelope] + 0.00015525 holo_prot_P38994 [cytoplasm] -> H+ [cell envelope] + ADP [cell envelope] + 1-phosphatidyl-1D-myo-inositol 4,5-bisphosphate (1-16:1, 2-18:1) [cell envelope] | several | - | MSS4 [YDR208W] | -
r_2874No1: PI 4-P 5-kinase (1-18:0, 2-18:1), cell envelope (No1) | ATP [cell envelope] + 1-phosphatidyl-1D-myo-inositol 4-phosphate (1-18:0, 2-18:1) [cell envelope] + 0.00015525 holo_prot_P38994 [cytoplasm] -> H+ [cell envelope] + ADP [cell envelope] + 1-phosphatidyl-1D-myo-inositol 4,5-bisphosphate (1-18:0, 2-18:1) [cell envelope] | several | - | MSS4 [YDR208W] | -
r_2875No1: PI 4-P 5-kinase (1-18:1, 2-18:1), cell envelope (No1) | ATP [cell envelope] + 1-phosphatidyl-1D-myo-inositol 4-phosphate (1-18:1, 2-18:1) [cell envelope] + 0.00015525 holo_prot_P38994 [cytoplasm] -> H+ [cell envelope] + ADP [cell envelope] + 1-phosphatidyl-1D-myo-inositol 4,5-bisphosphate (1-18:1, 2-18:1) [cell envelope] | several | - | MSS4 [YDR208W] | -
r_3104No1: PC phospholipase D (1-16:0, 2-16:1), cell envelope (No1) | phosphatidylcholine (1-16:0, 2-16:1) [cell envelope] + H2O [cell envelope] + 0.00029869 holo_prot_P36126 [cytoplasm] -> choline [cell envelope] + H+ [cell envelope] + phosphatidate (1-16:0, 2-16:1) [cell envelope] | several | - | SPO14 [YKR031C] | -
r_3105No1: PC phospholipase D (1-16:1, 2-16:1), cell envelope (No1) | H2O [cell envelope] + phosphatidylcholine (1-16:1, 2-16:1) [cell envelope] + 0.00029869 holo_prot_P36126 [cytoplasm] -> choline [cell envelope] + H+ [cell envelope] + phosphatidate (1-16:1, 2-16:1) [cell envelope] | several | - | SPO14 [YKR031C] | -
r_3106No1: PC phospholipase D (1-18:0, 2-16:1), cell envelope (No1) | H2O [cell envelope] + phosphatidylcholine (1-18:0, 2-16:1) [cell envelope] + 0.00029869 holo_prot_P36126 [cytoplasm] -> choline [cell envelope] + H+ [cell envelope] + phosphatidate (1-18:0, 2-16:1) [cell envelope] | several | - | SPO14 [YKR031C] | -
r_3107No1: PC phospholipase D (1-18:1, 2-16:1), cell envelope (No1) | H2O [cell envelope] + phosphatidylcholine (1-18:1, 2-16:1) [cell envelope] + 0.00029869 holo_prot_P36126 [cytoplasm] -> choline [cell envelope] + H+ [cell envelope] + phosphatidate (1-18:1, 2-16:1) [cell envelope] | several | - | SPO14 [YKR031C] | -
r_3108No1: PC phospholipase D (1-16:0, 2-18:1), cell envelope (No1) | H2O [cell envelope] + phosphatidylcholine (1-16:0, 2-18:1) [cell envelope] + 0.00029869 holo_prot_P36126 [cytoplasm] -> choline [cell envelope] + H+ [cell envelope] + phosphatidate (1-16:0, 2-18:1) [cell envelope] | several | - | SPO14 [YKR031C] | -
r_3109No1: PC phospholipase D (1-16:1, 2-18:1), cell envelope (No1) | H2O [cell envelope] + phosphatidylcholine (1-16:1, 2-18:1) [cell envelope] + 0.00029869 holo_prot_P36126 [cytoplasm] -> choline [cell envelope] + H+ [cell envelope] + phosphatidate (1-16:1, 2-18:1) [cell envelope] | several | - | SPO14 [YKR031C] | -
r_3110No1: PC phospholipase D (1-18:0, 2-18:1), cell envelope (No1) | H2O [cell envelope] + phosphatidylcholine (1-18:0, 2-18:1) [cell envelope] + 0.00029869 holo_prot_P36126 [cytoplasm] -> choline [cell envelope] + H+ [cell envelope] + phosphatidate (1-18:0, 2-18:1) [cell envelope] | several | - | SPO14 [YKR031C] | -
r_3111No1: PC phospholipase D (1-18:1, 2-18:1), cell envelope (No1) | H2O [cell envelope] + phosphatidylcholine (1-18:1, 2-18:1) [cell envelope] + 0.00029869 holo_prot_P36126 [cytoplasm] -> choline [cell envelope] + H+ [cell envelope] + phosphatidate (1-18:1, 2-18:1) [cell envelope] | several | - | SPO14 [YKR031C] | -

Genes: MSS4, SPO14